Transport of small molecules

Organism: Saccharomyces cerevisiae
Source: Reactome R-SCE-382551; GO: transport (GO:0006810)

Inferred computationally, by protein orthology, from the curated human pathway; names of forms and residue numbers follow that pathway's proteins.

Child pathways:
- Miscellaneous transport and binding events
- SLC-mediated transmembrane transport
- Ion channel transport
- Iron uptake and transport
- Glycosphingolipid transport
- Aquaporin-mediated transport
- Mitochondrial calcium ion transport
- ABC-family protein mediated transport
- Lipoprotein metabolism

Participating genes (sub-pathways included) (112): 6744, 7343, AAC1, AAC3, AGC1, APL1, APL2, APL3, APM4, APS2, AQY3, ATM1, AVT1, BCY1, BPT1, CCC2, CDC53, CHC1, CLC1, COT1, CTP1, CTR2, DIC1, DNF3, DRS2, ECM27, ERC1, ERS1, ESBP6, FPS1, FUN26, GCD11, GEF1, HOS4, IMA2, IMA3, IMA4, IST2, ITR1, MCH2, MCH4, MCH5, MFM1, MSC2, MUP1, MUP3, NCR1, NEO1, NEW1, NFT1, NHX1, NPC2, OST3, OST6, PET8, PET9, PEX19, PEX3, PHO81, PHO89, PMC1, PMR1, PRB1, PTR2, PXA1, PXA2, RRT12, RUB1, SKP1, SPF1, STV1, SUI2, SUI3, SUL1, SUL2, TPK1, TPK2, TPK3, VHC1, VMA1, VMA10, VMA13, VMA16, VMA2, VMA3, VMA4, VMA5, VMA6, VMA7, VMA8, VMA9, VMR1, VPH1, VPS73, YBR220C, YBR241C, YBT1, YCF1, YDR306C, YDR338C, YEA4, YHC3, YJL163C, YJR098C, YKE4, YLR352W, YOR1, YPK9, YPQ2, YSP3, YVC1, ZRC1